Organism: Enterocloster bolteae 90A9. Proteins placed by automatic annotation (unreviewed entries).

Member: 3-deoxy-8-phosphooctulonate synthase (EC 2.5.1.55). Genes: kdsA (HMPREF1085_05215, R0BP04)
  D-arabinose 5-phosphate + phosphoenolpyruvate + H2O = 3-deoxy-alpha-D-manno-2-octulosonate-8-phosphate + phosphate [RHEA:14053]

Pathway: lipopolysaccharide biosynthesis (bacterial outer membrane biogenesis) in Enterocloster bolteae 90A9.
